Lipoprotein biosynthesis (diacylglyceryl transfer) in Candidatus Nesciobacter abundans

Class: Protein modification. Proteins placed by automatic annotation (unreviewed entries).

Member: phosphatidylglycerol--prolipoprotein diacylglyceryl transferase (EC 2.5.1.145). Genes: lgt (FZC36_01755, A0A5C0UJY5)
  L-cysteinyl-[prolipoprotein] + a 1,2-diacyl-sn-glycero-3-phospho-(1'-sn-glycerol) = an S-1,2-diacyl-sn-glyceryl-L-cysteinyl-[prolipoprotein] + sn-glycerol 1-phosphate + H(+) [RHEA:56712]
